Pathway: D-Amino acid metabolism - Paucimonas lemoignei
KEGG pathway plg00470
Organism: Paucimonas lemoignei (Prokaryotes > Bacteria > Betaproteobacteria > Paucimonas)
Derived from the reference map by orthology, which does not show that the pathway is active here.
Class: Metabolism > Metabolism of other amino acids

[Hydroxyproline degradation, trans-4-hydroxy-L-proline => 2-oxoglutarate (module M00948, partly present)]
1. Hydroxyproline <=> cis-4-Hydroxy-D-proline (R03296, EC 5.1.1.8). Catalysed by 4-hydroxyproline epimerase: NCTC10937_03084.
2. cis-4-Hydroxy-D-proline => 1-Pyrroline-4-hydroxy-2-carboxylate. cis-4-Hydroxy-D-proline + Acceptor <=> 1-Pyrroline-4-hydroxy-2-carboxylate + Reduced acceptor (R11428, EC 1.5.99.-). Catalysed by D-hydroxyproline dehydrogenase subunit beta: thiO_3 (NCTC10937_03085); D-hydroxyproline dehydrogenase subunit alpha: thcD_2 (NCTC10937_03087).
3. 1-Pyrroline-4-hydroxy-2-carboxylate => 2,5-Dioxopentanoate. 1-Pyrroline-4-hydroxy-2-carboxylate + H2O <=> 2,5-Dioxopentanoate + Ammonia (R02280, EC 3.5.4.22). Catalysed by 1-pyrroline-4-hydroxy-2-carboxylate deaminase: dapA_3 (NCTC10937_03095).
4. 2,5-Dioxopentanoate => 2-Oxoglutarate. 2,5-Dioxopentanoate + NADP+ + H2O <=> 2-Oxoglutarate + NADPH + H+ (R00264, EC 1.2.1.26). Catalysed by 2,5-dioxopentanoate dehydrogenase: aldH_1 (NCTC10937_02223), aldH_2 (NCTC10937_02839).

[Further reactions]
* L-Alanine <=> D-Alanine (R00401, EC 5.1.1.1). Catalysed by alanine racemase: alr (NCTC10937_00039).
* D-Alanine => D-Alanyl-D-alanine. ATP + 2 D-Alanine <=> ADP + Orthophosphate + D-Alanyl-D-alanine (R01150, EC 6.3.2.4). Catalysed by D-alanine-D-alanine ligase: ddl_1 (NCTC10937_01079), ddl_2 (NCTC10937_01150).
* D-Glutamine => D-Glutamate. D-Glutamine + H2O <=> D-Glutamate + Ammonia (R01579, EC 3.5.1.2). Catalysed by glutaminase: glsA (NCTC10937_02876).
* D-Glutamate => UDP-N-acetylmuramoyl-L-alanyl-D-glutamate. ATP + UDP-N-acetylmuramoyl-L-alanine + D-Glutamate <=> ADP + Orthophosphate + UDP-N-acetylmuramoyl-L-alanyl-D-glutamate (R02783, EC 6.3.2.9). Catalysed by UDP-N-acetylmuramoylalanine--D-glutamate ligase: murD (NCTC10937_01075).
* L-Glutamate <=> D-Glutamate (R00260, EC 5.1.1.3). Catalysed by glutamate racemase: murI (NCTC10937_04392).
* D-Serine <=> Pyruvate. D-Serine <=> Pyruvate + Ammonia (R00221, EC 4.3.1.18). Catalysed by D-serine dehydratase: NCTC10937_02781, dsdA (NCTC10937_03056).
* D-Phenylalanine => Phenylpyruvate. D-Phenylalanine + H2O + Quinone <=> Phenylpyruvate + Ammonia + Hydroquinone (R01374, EC 1.4.5.1). Catalysed by D-amino-acid dehydrogenase: soxB_1 (NCTC10937_00041).
* D-Cysteine => Pyruvate. D-Cysteine + H2O <=> Hydrogen sulfide + Ammonia + Pyruvate (R01874, EC 4.4.1.15). Catalysed by D-cysteine desulfhydrase: dcyD (NCTC10937_05001).
* LL-2,6-Diaminoheptanedioate <=> meso-2,6-Diaminoheptanedioate (R02735, EC 5.1.1.7). Catalysed by diaminopimelate epimerase: dapF_1 (NCTC10937_00130), dapF_2 (NCTC10937_03260), dapF_3 (NCTC10937_04112).
* meso-2,6-Diaminoheptanedioate => L-Lysine. meso-2,6-Diaminoheptanedioate <=> L-Lysine + CO2 (R00451, EC 4.1.1.20). Catalysed by diaminopimelate decarboxylase: lysA (NCTC10937_00129).
